L-cysteine biosynthesis in Tritonibacter multivorans

Class: Amino-acid biosynthesis. Proteins placed by automatic annotation (unreviewed entries).

Sub-pathway: L-cysteine from L-serine
Step 1 of 2: serine O-acetyltransferase (EC 2.3.1.30). Genes: cysE (TRM7557_03529, A0A0N7M0X1)
  L-serine + acetyl-CoA = O-acetyl-L-serine + CoA [RHEA:24560]
